Micromonospora ureilytica DB10_83
=================================

Carbohydrate-active enzymes of this genome, by CAZy family (locus or protein name [GenBank protein]).
Taxonomy ID: 709868
Lineage: cellular organisms; Bacteria; Bacillati; Actinomycetota; Actinomycetes; Micromonosporales; Micromonosporaceae; Micromonospora
Glycoside Hydrolases (GH) in 148 proteins; GlycosylTransferases (GT) in 81 proteins; Polysaccharide Lyases (PL) in 4 proteins; Carbohydrate Esterases (CE) in 21 proteins; Auxiliary Activitys (AA) in 5 proteins; Carbohydrate-Binding Modules (CBM) in 143 proteins

GH1
  ACSTAZ_26825 [XZY64500.1]
  ACSTAZ_24175 [XZY64014.1]
  ACSTAZ_24400 [XZY64057.1]
  ACSTAZ_18145 [XZY62885.1]
  ACSTAZ_31880 [XZY65410.1]
  ACSTAZ_08280 [XZY67429.1]
GH2
  ACSTAZ_06250 [XZY67056.1]
GH2+CBM42
  ACSTAZ_13760 [XZY68451.1]
GH3
  ACSTAZ_10780 [XZY67890.1]
  ACSTAZ_26900 [XZY69439.1]
  ACSTAZ_13255 [XZY68354.1]
  ACSTAZ_06020 [XZY67010.1]
  ACSTAZ_20920 [XZY63411.1]
  ACSTAZ_19185 [XZY63081.1]
GH3+CBM6
  ACSTAZ_05935 [XZY66995.1]
GH5+CBM2
  ACSTAZ_08560 [XZY67474.1]
  ACSTAZ_07650 [XZY67313.1]
GH6+CBM2
  ACSTAZ_02985 [XZY66458.1]
GH9+CBM3+CBM2
  ACSTAZ_08310 [XZY67435.1]
GH10
  ACSTAZ_09395 [XZY67630.1]
GH10+CBM13
  ACSTAZ_09165 [XZY67585.1]
GH10+CBM13+GH62
  ACSTAZ_21895 [XZY63597.1]
GH10+CBM2
  ACSTAZ_22380 [XZY63689.1]
  ACSTAZ_19145 (fragment) [XZY63073.1]
  ACSTAZ_15965 [XZY68866.1]
GH11+CBM2
  ACSTAZ_13475 [XZY68398.1]
GH12+CBM2
  ACSTAZ_05525 [XZY66922.1]
GH13
  ACSTAZ_01130 [XZY66120.1]
  ACSTAZ_28745 [XZY69471.1]
  ACSTAZ_10135 [XZY67770.1]
  ACSTAZ_14840 (TreY) [XZY68654.1]
  ACSTAZ_29295 [XZY64940.1]
GH13+CBM41+CBM41+CBM48+GH13
  ACSTAZ_24690 (PulA) [XZY64106.1]
GH15
  ACSTAZ_05970 [XZY69240.1]
  ACSTAZ_05495 [XZY66916.1]
  ACSTAZ_13230 [XZY68349.1]
  ACSTAZ_28405 (OtsB) [XZY69461.1]
  ACSTAZ_10600 [XZY67856.1]
GH16+CBM13
  ACSTAZ_09585 [XZY67667.1]
GH18
  ACSTAZ_20080 [XZY63254.1]
GH18+CBM13
  ACSTAZ_17420 [XZY69134.1]
GH18+CBM5
  ACSTAZ_23155 [XZY63839.1]
GH20
  ACSTAZ_27540 [XZY69449.1]
GH23
  ACSTAZ_08910 [XZY67536.1]
GH23+GHnc+CBM13
  ACSTAZ_08885 [XZY67531.1]
GH25
  ACSTAZ_04125 [XZY66661.1]
GH26
  ACSTAZ_11295 [XZY67990.1]
GH27
  ACSTAZ_02860 [XZY66434.1]
GH27+CBM13
  ACSTAZ_09520 [XZY67655.1]
  ACSTAZ_24650 [XZY64099.1]
GH31
  ACSTAZ_24395 (YicI) [XZY64056.1]
GH36
  ACSTAZ_02855 [XZY66433.1]
  ACSTAZ_08580 [XZY67477.1]
GH39+CBM13
  ACSTAZ_09145 [XZY67582.1]
GH42
  ACSTAZ_19160 [XZY63076.1]
  ACSTAZ_08600 [XZY67481.1]
GH43
  ACSTAZ_13175 [XZY68339.1]
  ACSTAZ_09405 [XZY67632.1]
GH43+CBM42
  ACSTAZ_21250 [XZY63476.1]
  ACSTAZ_21435 [XZY63512.1]
GH43+CBM6+CBM22
  ACSTAZ_15960 [XZY69339.1]
GH43+CBM91
  ACSTAZ_09285 [XZY67608.1]
  ACSTAZ_20155 [XZY63268.1]
GH44+CBM2
  ACSTAZ_08805 [XZY67516.1]
GH51
  ACSTAZ_20925 [XZY63412.1]
GH51+CBM2
  ACSTAZ_20135 [XZY63265.1]
GH53
  ACSTAZ_08855 [XZY67525.1]
GH54+CBM13
  ACSTAZ_09115 [XZY67576.1]
GH55
  ACSTAZ_18865 [XZY63018.1]
GH63
  ACSTAZ_14060 [XZY69320.1]
  ACSTAZ_09125 [XZY67578.1]
GH64+CBM6
  ACSTAZ_08890 [XZY67532.1]
GH65
  ACSTAZ_02525 [XZY66369.1]
GH67
  ACSTAZ_19155 [XZY63075.1]
GH67+CBM91
  ACSTAZ_13365 [XZY68376.1]
GH74+CBM2
  ACSTAZ_26980 [XZY64527.1]
GH77
  ACSTAZ_24235 (fragment) [XZY64026.1]
  ACSTAZ_24240 (MalQ) (fragment) [XZY64027.1]
GH81
  ACSTAZ_15970 [XZY68867.1]
GH87
  ACSTAZ_09695 [XZY67688.1]
GH87+CBM32+CBM32
  ACSTAZ_01135 [XZY66121.1]
GH88
  ACSTAZ_21805 [XZY63579.1]
GH95
  ACSTAZ_13360 [XZY68375.1]
  ACSTAZ_23090 [XZY63828.1]
GH95+CBM13
  ACSTAZ_23085 [XZY63827.1]
GH97+CBM35
  ACSTAZ_20480 [XZY63331.1]
GH114
  ACSTAZ_06700 [XZY67139.1]
GH128
  ACSTAZ_20060 [XZY63250.1]
  ACSTAZ_02940 [XZY66450.1]
GH130
  ACSTAZ_02915 [XZY66445.1]
GH133
  ACSTAZ_24340 [XZY64046.1]
GH141+CBM13
  ACSTAZ_05945 [XZY66997.1]
GH146+CBMnc
  ACSTAZ_15955 [XZY68865.1]
GH154
  ACSTAZ_21830 [XZY63584.1]
GH176
  ACSTAZ_07285 [XZY67246.1]
  ACSTAZ_28565 [XZY64806.1]
  ACSTAZ_09860 [XZY67720.1]
  ACSTAZ_32020 [XZY65438.1]
  ACSTAZ_15140 [XZY68713.1]
GH184
  ACSTAZ_16660 [XZY68992.1]
  ACSTAZ_30595 [XZY65174.1]
  ACSTAZ_14625 [XZY68614.1]
  ACSTAZ_27815 [XZY64677.1]
  ACSTAZ_10445 [XZY67826.1]
  ACSTAZ_14765 [XZY68641.1]
  ACSTAZ_16615 [XZY68983.1]
  ACSTAZ_07050 [XZY67202.1]
  ACSTAZ_14180 [XZY68528.1]
  ACSTAZ_32875 [XZY65598.1]
  ACSTAZ_12575 [XZY68224.1]
  ACSTAZ_12050 [XZY68125.1]
GH195+CBM32+CBM32
  ACSTAZ_18850 (fragment) [XZY63015.1]
GHnc
  ACSTAZ_25125 [XZY64190.1]
  ACSTAZ_21085 [XZY63444.1]
  ACSTAZ_20030 [XZY63245.1]
  ACSTAZ_24335 [XZY64045.1]
  ACSTAZ_09255 [XZY69278.1]
  ACSTAZ_31625 [XZY65362.1]
  ACSTAZ_13525 [XZY68406.1]
GHnc+CBM13
  ACSTAZ_21180 [XZY63463.1]
GT1
  ACSTAZ_22660 [XZY63744.1]
  ACSTAZ_22635 [XZY63739.1]
  ACSTAZ_05980 [XZY67002.1]
  ACSTAZ_11340 (fragment) [XZY67996.1]
  ACSTAZ_22550 [XZY63723.1]
  ACSTAZ_17535 [XZY69157.1]
  ACSTAZ_22040 [XZY63625.1]
  ACSTAZ_22685 [XZY63749.1]
  ACSTAZ_22605 [XZY63733.1]
GT2
  ACSTAZ_02155 [XZY66298.1]
  ACSTAZ_11345 [XZY67997.1]
  ACSTAZ_12605 [XZY69310.1]
  ACSTAZ_10000 [XZY67744.1]
  ACSTAZ_23380 [XZY63880.1]
  ACSTAZ_10700 [XZY67875.1]
  ACSTAZ_21545 [XZY63531.1]
  ACSTAZ_25870 [XZY64325.1]
  ACSTAZ_15820 [XZY68839.1]
  ACSTAZ_15830 [XZY68841.1]
  ACSTAZ_12770 [XZY68261.1]
  ACSTAZ_02500 [XZY66364.1]
  ACSTAZ_17325 [XZY69116.1]
  ACSTAZ_33935 [XZY65781.1]
  ACSTAZ_00890 [XZY66079.1]
  ACSTAZ_03790 [XZY66600.1]
  ACSTAZ_14800 [XZY68647.1]
  ACSTAZ_30335 [XZY65126.1]
GT4
  ACSTAZ_08195 [XZY67412.1]
  ACSTAZ_05675 (fragment) [XZY66951.1]
  ACSTAZ_12785 [XZY68264.1]
  ACSTAZ_10175 (GlgA) [XZY67777.1]
  ACSTAZ_33475 [XZY69527.1]
  ACSTAZ_10910 [XZY67915.1]
  ACSTAZ_16600 [XZY68980.1]
  ACSTAZ_24345 [XZY64047.1]
  ACSTAZ_10720 [XZY67879.1]
  ACSTAZ_29725 [XZY65016.1]
  ACSTAZ_10225 [XZY67786.1]
  ACSTAZ_02900 [XZY66442.1]
  ACSTAZ_23565 [XZY63911.1]
  ACSTAZ_10240 [XZY67788.1]
  ACSTAZ_05655 [XZY66947.1]
  ACSTAZ_13500 [XZY68401.1]
  ACSTAZ_10265 [XZY67793.1]
  ACSTAZ_29455 [XZY69481.1]
  ACSTAZ_31840 (MshA) [XZY65402.1]
  ACSTAZ_05670 [XZY66950.1]
  ACSTAZ_18510 [XZY62951.1]
  ACSTAZ_26080 [XZY64360.1]
  ACSTAZ_34045 [XZY65802.1]
  ACSTAZ_05595 [XZY66936.1]
  ACSTAZ_04610 [XZY66749.1]
  ACSTAZ_02905 [XZY66443.1]
  ACSTAZ_15235 [XZY69331.1]
  ACSTAZ_13540 [XZY68409.1]
  ACSTAZ_14830 [XZY69327.1]
  ACSTAZ_11855 [XZY68088.1]
  ACSTAZ_05600 [XZY66937.1]
GT9
  ACSTAZ_02195 [XZY66306.1]
  ACSTAZ_10740 [XZY67882.1]
  ACSTAZ_10710 [XZY67877.1]
GT20
  ACSTAZ_28400 [XZY64781.1]
  ACSTAZ_26010 [XZY69429.1]
GT26
  ACSTAZ_00315 [XZY65974.1]
GT28
  ACSTAZ_25725 (MurG) [XZY64299.1]
GT39
  ACSTAZ_03635 [XZY66573.1]
GT51
  ACSTAZ_24525 [XZY64076.1]
  ACSTAZ_28430 [XZY64785.1]
  ACSTAZ_29110 [XZY64907.1]
  ACSTAZ_33125 [XZY65642.1]
  ACSTAZ_34520 [XZY65890.1]
GT81
  ACSTAZ_15240 [XZY68730.1]
GT87
  ACSTAZ_05810 [XZY66975.1]
  ACSTAZ_34415 [XZY65869.1]
GT119
  ACSTAZ_25730 [XZY69424.1]
  ACSTAZ_00345 [XZY65979.1]
GTnc
  ACSTAZ_10715 [XZY67878.1]
  ACSTAZ_10215 [XZY67784.1]
  ACSTAZ_02200 [XZY66307.1]
  ACSTAZ_05685 [XZY66953.1]
  ACSTAZ_09935 [XZY69282.1]
PL1
  ACSTAZ_09310 [XZY67613.1]
  ACSTAZ_07640 [XZY69254.1]
CE1
  ACSTAZ_26350 [XZY64413.1]
CE1+CBM13
  ACSTAZ_20140 [XZY63266.1]
CE1+CBM2
  ACSTAZ_19150 [XZY63074.1]
  ACSTAZ_09155 [XZY67584.1]
CE3
  ACSTAZ_05850 [XZY66980.1]
CE3+CBM13
  ACSTAZ_33625 [XZY65727.1]
CE3+CBM2
  ACSTAZ_19200 [XZY63084.1]
CE4
  ACSTAZ_01065 [XZY66108.1]
  ACSTAZ_32065 [XZY65445.1]
  ACSTAZ_29165 [XZY64917.1]
CE4+CBM2
  ACSTAZ_13810 [XZY68461.1]
CE7
  ACSTAZ_19195 [XZY63083.1]
CE8
  ACSTAZ_03285 [XZY66512.1]
CE9
  ACSTAZ_32355 (NagA) [XZY65501.1]
CE14
  ACSTAZ_09400 [XZY67631.1]
  ACSTAZ_30040 (MshB) [XZY65070.1]
  ACSTAZ_04515 (McA) [XZY66731.1]
CEnc+CBM2
  ACSTAZ_03290 [XZY66513.1]
  ACSTAZ_02980 [XZY66457.1]
AA10
  ACSTAZ_21740 [XZY63567.1]
  ACSTAZ_05055 [XZY66831.1]
AA10+CBM12
  ACSTAZ_08075 [XZY67391.1]
AA10+CBM2
  ACSTAZ_24665 [XZY69414.1]
  ACSTAZ_08060 [XZY67388.1]
CBM2
  ACSTAZ_21155 [XZY63458.1]
  ACSTAZ_24695 [XZY64107.1]
  ACSTAZ_15590 [XZY68798.1]
  ACSTAZ_20380 [XZY63311.1]
  ACSTAZ_09035 [XZY67560.1]
  ACSTAZ_08850 [XZY67524.1]
  ACSTAZ_31485 [XZY65337.1]
  ACSTAZ_09685 [XZY67686.1]
  ACSTAZ_20325 [XZY63300.1]
  ACSTAZ_20670 [XZY63367.1]
CBM2+CE12
  ACSTAZ_03295 [XZY66514.1]
CBM2+GH18
  ACSTAZ_25930 [XZY64337.1]
CBM2+GH30
  ACSTAZ_20875 [XZY63403.1]
CBM2+GH48
  ACSTAZ_24170 [XZY64013.1]
CBM2+GH6
  ACSTAZ_28850 [XZY64859.1]
CBM2+GH62
  ACSTAZ_13455 [XZY68394.1]
CBM2+PL11
  ACSTAZ_25315 [XZY64224.1]
CBM3
  ACSTAZ_05290 [XZY66877.1]
CBM4
  ACSTAZ_10950 [XZY67923.1]
CBM4+GH9
  ACSTAZ_23145 [XZY63837.1]
CBM4+GH9+CBM2
  ACSTAZ_10505 [XZY67838.1]
CBM5+CBM12+GH19
  ACSTAZ_13815 [XZY68462.1]
CBM6
  ACSTAZ_15115 [XZY68708.1]
  ACSTAZ_18325 [XZY62918.1]
CBM6+CBM13
  ACSTAZ_09220 [XZY67596.1]
  ACSTAZ_27390 [XZY64601.1]
  ACSTAZ_10605 [XZY67857.1]
  ACSTAZ_27395 [XZY64602.1]
CBM6+CBM32+CBM32
  ACSTAZ_20250 [XZY63286.1]
CBM6+CBM92
  ACSTAZ_15670 [XZY68814.1]
CBM6+CBMnc+CBMnc
  ACSTAZ_30895 [XZY65230.1]
CBM12+GH18
  ACSTAZ_22195 [XZY63655.1]
CBM13
  ACSTAZ_20355 [XZY63306.1]
  ACSTAZ_21580 [XZY63537.1]
  ACSTAZ_18605 [XZY62969.1]
  ACSTAZ_21900 [XZY63598.1]
  ACSTAZ_33715 [XZY65744.1]
  ACSTAZ_19085 [XZY63061.1]
  ACSTAZ_05110 [XZY66842.1]
  ACSTAZ_21255 [XZY63477.1]
  ACSTAZ_21430 [XZY63511.1]
  ACSTAZ_33720 (fragment) [XZY65745.1]
  ACSTAZ_14230 [XZY68538.1]
  ACSTAZ_20120 [XZY63262.1]
CBM13+CEnc
  ACSTAZ_09170 [XZY67586.1]
CBM13+GH141
  ACSTAZ_09250 [XZY67602.1]
CBM13+GH43+CBM91
  ACSTAZ_09510 [XZY67653.1]
CBM13+GH46
  ACSTAZ_20175 [XZY63272.1]
CBM13+GH54
  ACSTAZ_09150 [XZY67583.1]
CBM13+GH59
  ACSTAZ_20115 [XZY63261.1]
CBM13+GH62
  ACSTAZ_33615 [XZY65725.1]
CBM16
  ACSTAZ_32440 [XZY65517.1]
CBM22+GH43+CBM6
  ACSTAZ_09290 [XZY67609.1]
CBM32
  ACSTAZ_22920 [XZY63796.1]
  ACSTAZ_13580 [XZY68417.1]
CBM32+CBM32
  ACSTAZ_21175 [XZY63462.1]
CBM32+CBM32+CBM32+GH2
  ACSTAZ_19565 [XZY63152.1]
CBM32+CBM32+GH87
  ACSTAZ_07010 [XZY67194.1]
  ACSTAZ_01140 [XZY66122.1]
CBM32+GH55
  ACSTAZ_18120 [XZY62880.1]
CBM32+GH92
  ACSTAZ_13820 [XZY68463.1]
CBM35+CBM35+GH31
  ACSTAZ_26575 [XZY64457.1]
CBM42+GH43
  ACSTAZ_21440 [XZY63513.1]
CBM48+GH13
  ACSTAZ_14845 (TreZ) [XZY68655.1]
  ACSTAZ_10130 (GlgB) [XZY67769.1]
  ACSTAZ_14835 (GlgX) [XZY68653.1]
CBM50
  ACSTAZ_12635 [XZY68234.1]
CBM57+CBM57
  ACSTAZ_22880 [XZY63788.1]
CBM63
  ACSTAZ_05725 [XZY66960.1]
  ACSTAZ_26560 [XZY64454.1]
CBM66+PL3
  ACSTAZ_05500 [XZY66917.1]
CBM92
  ACSTAZ_15675 [XZY69333.1]
CBM92+CBM92
  ACSTAZ_00885 [XZY66078.1]
  ACSTAZ_34565 [XZY65898.1]
  ACSTAZ_00900 [XZY66081.1]
  ACSTAZ_00905 [XZY66082.1]
CBM96
  ACSTAZ_09540 [XZY67659.1]
CBMnc
  ACSTAZ_14350 [XZY68561.1]
  ACSTAZ_17780 [XZY62812.1]